Organism: Aleadryas rufinucha. Proteins placed by automatic annotation (unreviewed entries).

Sub-pathway: AMP from adenine
Step 1 of 1: adenine phosphoribosyltransferase (EC 2.4.2.7). Genes: Aprt (ALERUF_R09912, A0A7K8HHL8)
  AMP + diphosphate = 5-phospho-alpha-D-ribose 1-diphosphate + adenine [RHEA:16609]

Sub-pathway: AMP from adenosine
Step 1 of 1: adenosine kinase (EC 2.7.1.20). Genes: Adk (ALERUF_R00494, A0A7K8I984)
  adenosine + ATP = AMP + ADP + H(+) [RHEA:20824]

Pathway: AMP biosynthesis via salvage pathway (purine metabolism) in Aleadryas rufinucha.
